# Atrazine degradation - Mycolicibacterium vanbaalenii
KEGG pathway mva00791
Organism: Mycolicibacterium vanbaalenii (Prokaryotes > Bacteria > Actinomycetota > Mycolicibacterium)
Projected from a reference pathway through KEGG orthologs, so not all of it need apply to this organism.
Class: Metabolism > Xenobiotics biodegradation and metabolism

[Reactions]
- Urea => CO2. Urea + H2O <=> CO2 + 2 Ammonia (R00131, EC 3.5.1.5). Catalysed by urease subunit alpha: Mvan_3082; urease subunit beta: Mvan_3083; urease subunit gamma: Mvan_3084.
- Urea-1-carboxylate => CO2. Urea-1-carboxylate + H2O <=> 2 CO2 + 2 Ammonia (R00005, EC 3.5.1.54). Catalysed by allophanate hydrolase: Mvan_3052, Mvan_4052.
- Urea => HCO3-. Urea + 2 H2O <=> HCO3- + 2 Ammonia (R13420, EC 3.5.1.5). Catalysed by urease subunit alpha: Mvan_3082; urease subunit beta: Mvan_3083; urease subunit gamma: Mvan_3084.
- Triuret + H2O <=> 1-Carboxybiuret + Ammonia (R13636, EC 3.5.2.-). Catalysed by triuret hydrolase: Mvan_3053.
